Pathway: RNA degradation - Streptococcus milleri
KEGG pathway smie03018
Organism: Streptococcus milleri (Prokaryotes > Bacteria > Bacilli > Streptococcus)
Derived from the reference map by orthology, which does not show that the pathway is active here.
Class: Genetic Information Processing > Folding, sorting and degradation

The correct processing, quality control and turnover of cellular RNA molecules are critical to many aspects in the expression of genetic information. In eukaryotes, two major pathways of mRNA decay exist and both pathways are initiated by poly(A) shortening of the mRNA. In the 5' to 3' pathway, this is followed by decapping which then permits the 5' to 3' exonucleolytic degradation of transcripts. In the 3' to 5' pathway, the exosome, a large multisubunit complex, plays a key role. The exosome exists in archaeal cells, too. In bacteria, endoribonuclease E, a key enzyme involved in RNA decay and processing, organizes a protein complex called degradosome. RNase E or R interacts with the phosphate-dependent exoribonuclease polynucleotide phosphorylase, DEAD-box helicases, and additional factors in the RNA-degrading complex.

Genes
eno (NCTC11169_00940): Enolase [K01689; EC 4.2.1.11]
pnpA (NCTC11169_01580): polyribonucleotide nucleotidyltransferase [K00962; EC 2.7.7.8]
vacB (NCTC11169_00808): exoribonuclease II [K12573; EC 3.1.13.1]
deaD (NCTC11169_01292): ATP-dependent RNA helicase [K05592; EC 5.6.2.7]
rny (NCTC11169_00362): metal dependent phosphohydrase [K18682; EC 3.1.-.-]
rnjB (NCTC11169_00677): metallo-beta-lactamase [K12574; EC 3.1.-.-]
rnjA (NCTC11169_01689): metallo-beta-lactamase superfamily protein 1 [K12574; EC 3.1.-.-]
pfkA (NCTC11169_01054): 6-phosphofructokinase [K00850; EC 2.7.1.11]
dnaK (NCTC11169_01497): molecular chaperone DnaK [K04043]
groEL (NCTC11169_00231): chaperone GroEL [K04077; EC 5.6.1.7]
